Coenzyme A biosynthesis in Ancylomarina subtilis

Class: Cofactor biosynthesis. Proteins placed by automatic annotation (unreviewed entries).

Sub-pathway: CoA from (R)-pantothenate
Step 1 of 5: pantothenate kinase (EC 2.7.1.33). Genes: coaX (EV201_3280, A0A4Q7V615)
  (R)-pantothenate + ATP = (R)-4'-phosphopantothenate + ADP + H(+) [RHEA:16373]
Step 4 of 5: pantetheine-phosphate adenylyltransferase (EC 2.7.7.3). Genes: coaD (EV201_1748, A0A4Q7VLD7)
  (R)-4'-phosphopantetheine + ATP + H(+) = 3'-dephospho-CoA + diphosphate [RHEA:19801]
Step 5 of 5: dephospho-CoA kinase (EC 2.7.1.24). Genes: coaE (EV201_0248, A0A4Q7VHV3)
  3'-dephospho-CoA + ATP = ADP + CoA + H(+) [RHEA:18245]
